7-cyano-7-deazaguanine biosynthesis in Methanothermobacter defluvii

Class: Purine metabolism. Proteins placed by automatic annotation (unreviewed entries).

Member: 7-carboxy-7-deazaguanine synthase (EC 4.3.99.3). Genes: queE (C7452_0156, A0A371NCB0)
  6-carboxy-5,6,7,8-tetrahydropterin + H(+) = 7-carboxy-7-carbaguanine + NH4(+) [RHEA:27974]
Member: 7-cyano-7-deazaguanine synthase (EC 6.3.4.20). Genes: queC (C7452_0271, A0A371NE64)
  7-carboxy-7-carbaguanine + NH4(+) + 2 ATP = 7-cyano-7-carbaguanine + 2 AMP + 2 diphosphate + 2 H(+) [RHEA:27982]
